Cholesterol metabolism in Murimonas intestini DSM 26524
Subsystem of AGORA2 Murimonas intestini DSM 26524, a genome-scale metabolic model of Murimonas intestini DSM 26524, version 2.01. It holds 4 reactions and 3 genes.
Reactions are grouped by the subsystem they have in other AGORA2 strains.

- Dimethylallyl diphosphate + Isopentenyl diphosphate → Geranyl diphosphate + Diphosphate in the cytoplasm. Dimethylallyltranstransferase (EC 2.5.1.1), encoded by C7383_RS07840 and unknown genes.
- Geranyl diphosphate + Isopentenyl diphosphate → Farnesyl diphosphate + Diphosphate in the cytoplasm. Geranyltranstransferase (EC 2.5.1.10), encoded by unknown gene and C7383_RS07840 and unknown genes.
- Farnesyl diphosphate + Isopentenyl diphosphate → 2-trans,6-trans,10-trans-geranylgeranyl diphosphate(3-) + Diphosphate in the cytoplasm. Farnesyltranstransferase (EC 2.5.1.29), encoded by C7383_RS03800.
- Farnesyl diphosphate + Isopentenyl diphosphate → Diphosphate + trans,trans,cis-Geranylgeranyl diphosphate in the cytoplasm. Farnesyltranstransferase (Trans, Trans, Cis-Geranylgeranyl Diphosphate-Generating) (EC 2.5.1.-), encoded by C7383_RS20195.

Genes: C7383_RS07840, C7383_RS03800, C7383_RS20195